L-homocysteine biosynthesis in Theobroma umbraticum

Class: Amino-acid biosynthesis. Proteins placed by automatic annotation (unreviewed entries).

Sub-pathway: L-homocysteine from S-adenosyl-L-homocysteine
Step 1 of 1: adenosylhomocysteinase (EC 3.13.2.1). Genes: LOC110417533 (A0A6J1AEG9), LOC110421795 (A0A6J1AXK6)
  S-adenosyl-L-homocysteine + H2O = L-homocysteine + adenosine [RHEA:21708]
